Proline degradation in Evansella cellulosilytica DSM 2522

Genome GCF_000177235.2 (Bacilli); 1 of 2 orthologous groups present.

- AdhE, Succinate-semialdehyde dehydrogenase (COG1012; EC 1.2.1.16): BCELL_RS04040 (WP_013487406.1, 457 aa), BCELL_RS06670 (WP_049786626.1, 498 aa), BCELL_RS06810 (WP_013487948.1, 496 aa), BCELL_RS09890 (WP_013488574.1, 874 aa), BCELL_RS16565 (WP_013489929.1, 481 aa)
  (1) succinate semialdehyde + NADP(+) + H2O = succinate + NADPH + 2 H(+). (2) succinate semialdehyde + NAD(+) + H2O = succinate + NADH + 2 H(+)
Not found in this genome: PutA (COG0506)
